L-isoleucine biosynthesis in Lachnoanaerobaculum orale

Class: Amino-acid biosynthesis. Proteins placed by automatic annotation (unreviewed entries).

Sub-pathway: 2-oxobutanoate from L-threonine
Step 1 of 1: threonine ammonia-lyase (EC 4.3.1.19). Genes: EHW90_04150 (A0A3P3Q501)
  L-threonine = 2-oxobutanoate + NH4(+) [RHEA:22108]

Sub-pathway: L-isoleucine from 2-oxobutanoate
Step 1 of 4: acetolactate synthase (EC 2.2.1.6). Genes: ilvB (EHW90_10965, A0A3P3PZ41), ilvN (EHW90_06540, A0A3P3Q5Z6)
  2 pyruvate + H(+) = (2S)-2-acetolactate + CO2 [RHEA:25249]
Step 2 of 4: ketol-acid reductoisomerase (NADP(+)) (EC 1.1.1.86); ketol-acid reductoisomerase [NAD(P)(+)] (EC 1.1.1.383). Genes: ilvC (EHW90_06545, A0A3P3Q897)
  (2R)-2,3-dihydroxy-3-methylbutanoate + NADP(+) = (2S)-2-acetolactate + NADPH + H(+) [RHEA:22068]
  (2R,3R)-2,3-dihydroxy-3-methylpentanoate + NADP(+) = (S)-2-ethyl-2-hydroxy-3-oxobutanoate + NADPH + H(+) [RHEA:13493]
Step 3 of 4: dihydroxy-acid dehydratase (EC 4.2.1.9). Genes: ilvD (EHW90_10970, A0A3P3PZ26)
  (2R)-2,3-dihydroxy-3-methylbutanoate = 3-methyl-2-oxobutanoate + H2O [RHEA:24809]
  (2R,3R)-2,3-dihydroxy-3-methylpentanoate = (S)-3-methyl-2-oxopentanoate + H2O [RHEA:27694]
Step 4 of 4: branched-chain-amino-acid transaminase (EC 2.6.1.42). Genes: EHW90_04955 (A0A3P3Q7F4)
  L-isoleucine + 2-oxoglutarate = (S)-3-methyl-2-oxopentanoate + L-glutamate [RHEA:24801]
  L-valine + 2-oxoglutarate = 3-methyl-2-oxobutanoate + L-glutamate [RHEA:24813]
  L-leucine + 2-oxoglutarate = 4-methyl-2-oxopentanoate + L-glutamate [RHEA:18321]
